Valine, leucine, and isoleucine metabolism in Citrobacter amalonaticus FDAARGOS 166
Subsystem of AGORA2 Citrobacter amalonaticus FDAARGOS 166, a genome-scale metabolic model of Citrobacter amalonaticus FDAARGOS 166, version 2.01. It holds 28 reactions and 25 genes.

- (R)-2,3-Dihydroxy-3-methylpentanoate + Nicotinamide adenine dinucleotide phosphate ⇌ (R)-3-Hydroxy-3-methyl-2-oxopentanoate + proton + Nicotinamide adenine dinucleotide phosphate - reduced in the cytosol. (R)-2,3-Dihydroxy-3-methylpentanoate:NADP+ oxidoreductase (EC 1.1.1.86), encoded by Citrobacter_amalonaticus_FDAARGOS_166__.RAST.CDS.1674.
- (S)-2-Aceto-2-hydroxybutanoate ⇌ (R)-3-Hydroxy-3-methyl-2-oxopentanoate in the cytosol. (S)-2-Aceto-2-hydroxybutanoate isomerase (EC 1.1.1.86, 5.4.99.3), encoded by Citrobacter_amalonaticus_FDAARGOS_166__.RAST.CDS.1674.
- 2 isobutyryl-CoA(4-) + O2 → 2 2-Methylprop-2-enoyl-CoA + 2 Water in the cytosol. acyl-CoA dehydrogenase (Isobutiryl-CoA) (EC 1.3.8.1), encoded by Citrobacter_amalonaticus_FDAARGOS_166__.RAST.CDS.2841.
- (R)-2,3-Dihydroxy-3-methylbutanoate → 3-methyl-2-oxobutanoate + Water in the cytosol. dihydroxy-acid dehydratase (2,3-dihydroxy-3-methylbutanoate) (EC 4.2.1.9), encoded by Citrobacter_amalonaticus_FDAARGOS_166__.RAST.CDS.2642 or Citrobacter_amalonaticus_FDAARGOS_166__.RAST.CDS.1684.
- 3-Carboxy-3-hydroxy-4-methylpentanoate + Coenzyme A + proton ⇌ 3-methyl-2-oxobutanoate + Acetyl-CoA + Water in the cytosol. 3-methyl-2-oxobutanoate synthase (EC 2.3.3.13, 4.1.3.12), encoded by Citrobacter_amalonaticus_FDAARGOS_166__.RAST.CDS.2703.
- 2-Oxoglutarate + L-valine ⇌ 3-methyl-2-oxobutanoate + L-glutamate in the cytosol. Valine Transaminase (EC 2.6.1.42, 2.6.1.6), encoded by Citrobacter_amalonaticus_FDAARGOS_166__.RAST.CDS.1685.
- Pyruvate + L-valine ⇌ 3-methyl-2-oxobutanoate + L-alanine in the cytosol. Valine-pyruvate aminotransferase, reversible (EC 2.6.1.66), encoded by Citrobacter_amalonaticus_FDAARGOS_166__.RAST.CDS.1900.
- 2-Oxoglutarate + L-isoleucine ⇌ 3-methyl-2-oxopentanoate + L-glutamate in the cytosol. Isoleucine Transaminase (EC 2.6.1.42), encoded by Citrobacter_amalonaticus_FDAARGOS_166__.RAST.CDS.1685.
- 3-methyl-2-oxopentanoate + Coenzyme A + Nicotinamide adenine dinucleotide → 2-methylbutanoyl-CoA(4-) + Carbon dioxide + Nicotinamide adenine dinucleotide - reduced in the cytosol. 2-oxoisovalerate dehydrogenase (acylating; 3-methyl-2-oxopentanoate) (EC 1.2.1.25), no gene assigned.
- 2 2-methylbutanoyl-CoA(4-) + O2 → 2 2-methylcrotonoyl-CoA(4-) + 2 Water in the cytosol. (S)-2-methylbutanoyl-CoA:oxygen 2,3-oxidoreductase (EC 1.3.8.1), encoded by Citrobacter_amalonaticus_FDAARGOS_166__.RAST.CDS.2841.
- 2-Oxoglutarate + L-leucine ⇌ 4-methyl-2-oxopentanoate + L-glutamate in the cytosol. Leucine Transaminase (EC 2.6.1.42, 2.6.1.6, 2.6.1.67), encoded by Citrobacter_amalonaticus_FDAARGOS_166__.RAST.CDS.1685.
- 4-methyl-2-oxopentanoate + Coenzyme A + Nicotinamide adenine dinucleotide ⇌ Carbon dioxide + Isovaleryl-CoA + Nicotinamide adenine dinucleotide - reduced in the cytosol. 2-oxoisovalerate dehydrogenase (acylating; 4-methyl-2-oxopentaoate) (EC 1.2.1.25), no gene assigned.
- (R)-2,3-Dihydroxy-3-methylpentanoate → 3-methyl-2-oxopentanoate + Water in the cytosol. Dihydroxy-acid dehydratase (2,3-dihydroxy-3-methylpentanoate) (EC 4.2.1.9), encoded by Citrobacter_amalonaticus_FDAARGOS_166__.RAST.CDS.1684 or Citrobacter_amalonaticus_FDAARGOS_166__.RAST.CDS.2642.
- 3-hydroxy-2-methylpropanoate + Nicotinamide adenine dinucleotide → 2-methyl-3-oxopropanoate + proton + Nicotinamide adenine dinucleotide - reduced in the cytosol. 3 hydroxyisobutyrate dehydrogenase (EC 1.1.1.31), encoded by Citrobacter_amalonaticus_FDAARGOS_166__.RAST.CDS.1612 or Citrobacter_amalonaticus_FDAARGOS_166__.RAST.CDS.274.
- 3-Carboxy-2-hydroxy-4-methylpentanoate + Nicotinamide adenine dinucleotide ⇌ 3-Carboxy-4-methyl-2-oxopentanoate + proton + Nicotinamide adenine dinucleotide - reduced in the cytosol. 3-isopropylmalate dehydrogenase (EC 1.1.1.85), encoded by Citrobacter_amalonaticus_FDAARGOS_166__.RAST.CDS.2702.
- 3-Carboxy-4-methyl-2-oxopentanoate + proton → 4-methyl-2-oxopentanoate + Carbon dioxide in the cytosol. 2-Oxo-4-methyl-3-carboxypentanoate decarboxylation (EC 1.1.1.85), no gene assigned.
- 3-Carboxy-2-hydroxy-4-methylpentanoate ⇌ 2-Isopropylmaleate + Water in the cytosol. 3-isopropylmalate dehydratase (EC 4.2.1.33), encoded by Citrobacter_amalonaticus_FDAARGOS_166__.RAST.CDS.2700 or Citrobacter_amalonaticus_FDAARGOS_166__.RAST.CDS.2701 or (Citrobacter_amalonaticus_FDAARGOS_166__.RAST.CDS.2700 and Citrobacter_amalonaticus_FDAARGOS_166__.RAST.CDS.2701).
- 2-Isopropylmaleate + Water ⇌ 3-Carboxy-3-hydroxy-4-methylpentanoate in the cytosol. 2-isopropylmalate hydratase (EC 4.2.1.33), encoded by Citrobacter_amalonaticus_FDAARGOS_166__.RAST.CDS.2700 or Citrobacter_amalonaticus_FDAARGOS_166__.RAST.CDS.2701 or (Citrobacter_amalonaticus_FDAARGOS_166__.RAST.CDS.2701 and Citrobacter_amalonaticus_FDAARGOS_166__.RAST.CDS.2700).
- (R)-2,3-Dihydroxy-3-methylbutanoate + Nicotinamide adenine dinucleotide phosphate ⇌ (S)-2-Acetolactate + proton + Nicotinamide adenine dinucleotide phosphate - reduced in the cytosol. ketol-acid reductoisomerase (2,3-dihydroxy-3-methylbutanoate) (EC 1.1.1.86), encoded by Citrobacter_amalonaticus_FDAARGOS_166__.RAST.CDS.1674.
- (S)-2-Acetolactate + Thiamine diphosphate ⇌ Hydroxy ethyl Thiamin diphosphate + Pyruvate in the cytosol. 2-Acetolactate pyruvate-lyase (carboxylating) (EC 2.2.1.6), encoded by (Citrobacter_amalonaticus_FDAARGOS_166__.RAST.CDS.1687 or Citrobacter_amalonaticus_FDAARGOS_166__.RAST.CDS.1765 or Citrobacter_amalonaticus_FDAARGOS_166__.RAST.CDS.2705) and (Citrobacter_amalonaticus_FDAARGOS_166__.RAST.CDS.1686 or Citrobacter_amalonaticus_FDAARGOS_166__.RAST.CDS.2706 or Citrobacter_amalonaticus_FDAARGOS_166__.RAST.CDS.1766).
- 2-Oxobutanoate + Hydroxy ethyl Thiamin diphosphate ⇌ (S)-2-Aceto-2-hydroxybutanoate + Thiamine diphosphate in the cytosol. (S)-2-Aceto-2-hydroxybutanoate pyruvate-lyase (carboxylating) (EC 2.2.1.6), encoded by (Citrobacter_amalonaticus_FDAARGOS_166__.RAST.CDS.2705 or Citrobacter_amalonaticus_FDAARGOS_166__.RAST.CDS.1765 or Citrobacter_amalonaticus_FDAARGOS_166__.RAST.CDS.1687) and (Citrobacter_amalonaticus_FDAARGOS_166__.RAST.CDS.2706 or Citrobacter_amalonaticus_FDAARGOS_166__.RAST.CDS.1686 or Citrobacter_amalonaticus_FDAARGOS_166__.RAST.CDS.1766).
- proton + Pyruvate + Thiamine diphosphate → Carbon dioxide + Hydroxy ethyl Thiamin diphosphate in the cytosol. pyruvatethiamin diphosphate acetaldehydetransferase (EC 2.2.1.6), encoded by Citrobacter_amalonaticus_FDAARGOS_166__.RAST.CDS.373 or ((Citrobacter_amalonaticus_FDAARGOS_166__.RAST.CDS.1687 or Citrobacter_amalonaticus_FDAARGOS_166__.RAST.CDS.2705 or Citrobacter_amalonaticus_FDAARGOS_166__.RAST.CDS.1765) and (Citrobacter_amalonaticus_FDAARGOS_166__.RAST.CDS.1766 or Citrobacter_amalonaticus_FDAARGOS_166__.RAST.CDS.1686 or Citrobacter_amalonaticus_FDAARGOS_166__.RAST.CDS.2706)) or Citrobacter_amalonaticus_FDAARGOS_166__.RAST.CDS.2742.
- S-Acetyldihydrolipoamide + Thiamine diphosphate → Hydroxy ethyl Thiamin diphosphate + lipoamide in the cytosol. Lipoamide synthase (EC 1.2.4.1), encoded by Citrobacter_amalonaticus_FDAARGOS_166__.RAST.CDS.2742.
- (S)-2-Acetolactate ⇌ 2-Oxo-3-hydroxyisovalerate in the cytosol. (S)-2-Acetolactate isomerase (EC 5.4.99.3, 1.1.1.86), encoded by Citrobacter_amalonaticus_FDAARGOS_166__.RAST.CDS.1674.
- (R)-2,3-Dihydroxy-3-methylbutanoate + Nicotinamide adenine dinucleotide phosphate ⇌ 2-Oxo-3-hydroxyisovalerate + proton + Nicotinamide adenine dinucleotide phosphate - reduced in the cytosol. ketol-acid reductoisomerase (2,3-dihydroxy-3-methylbutanoate) (EC 1.1.1.86), encoded by Citrobacter_amalonaticus_FDAARGOS_166__.RAST.CDS.1674.
- 2-methylacetoacetyl-CoA(4-) + Coenzyme A → Acetyl-CoA + Propanoyl-CoA in the cytosol. 2-Methylacetyl-CoA thiolase (EC 2.3.1.16), encoded by Citrobacter_amalonaticus_FDAARGOS_166__.RAST.CDS.145 or Citrobacter_amalonaticus_FDAARGOS_166__.RAST.CDS.275 or Citrobacter_amalonaticus_FDAARGOS_166__.RAST.CDS.1613.
- proton + (S)-methylmalonyl-CoA(5-) → Carbon dioxide + Propanoyl-CoA in the cytosol. Methylmalonyl Coenzyme A Decarboxylase (EC 4.1.1.9), encoded by Citrobacter_amalonaticus_FDAARGOS_166__.RAST.CDS.3299.
- Coenzyme A + Nicotinamide adenine dinucleotide + Propanal → proton + Nicotinamide adenine dinucleotide - reduced + Propanoyl-CoA in the cytosol. methylmalonate-semialdehyde dehydrogenase (propanol) (EC 1.2.1.27), encoded by Citrobacter_amalonaticus_FDAARGOS_166__.RAST.CDS.4685.